AGORA2 Intestinimonas butyriciproducens AF211: Unassigned
Organism: Intestinimonas butyriciproducens AF211
3 reactions and 2 genes.
Reactions are grouped by the subsystem they have in other AGORA2 strains.

1. Oxaloacetate Decarboxylase (OAADC), EC 1.1.1.38, 1.1.1.40, 4.1.1.-, 4.1.1.3
   H+ + Oxaloacetate -> CO2 + Pyruvate  (cytoplasm)
   Genes: IB211_RS02740

2. Isocitrate:NADP+ Oxidoreductase (Decarboxylating) Ec:1.1.1.42 (r0422)
   Isocitrate + NADP+ <-> oxalatosuccinate(3-) + H+ + NADPH  (cytoplasm)
   Genes: IB211_RS03215

3. Oxalosuccinate:NADP+ Oxidoreductase (Decarboxylating) Ec:1.1.1.42 (r0082)
   oxalatosuccinate(3-) + H+ -> 2-Oxoglutarate + CO2  (cytoplasm)
   Genes: IB211_RS03215

Genes: IB211_RS02740, IB211_RS03215